Target: Tnfrsf11a
Organism: Rattus norvegicus (translated from human by orthology)
Evidence: text mining, prediction, high-throughput screens or automatic expansion of pathway diagrams; not curated as such by hand
Identifier: F1M8Z6

Text-mined or predicted regulation:
- Tp53 (Cellular tumor antigen p53) induces transcription of Tnfrsf11a [ExTRI; PMID 12080472, 20935676, 24076372, 8615026, 9037031, 9671769]
- A6HB98 induces transcription of Tnfrsf11a [ExTRI; PMID 15123621, 18524851, 8168101]
- Esr1 induces transcription of Tnfrsf11a [ExTRI, PAZAR, DoRothEA confidence D; PMID 10446910, 12697671, 24507928]
- Atf2 (Cyclic AMP-dependent transcription factor ATF-2) induces transcription of Tnfrsf11a [ExTRI; PMID 10327051, 8382609]
- Atf4 (Cyclic AMP-dependent transcription factor ATF-4) induces transcription of Tnfrsf11a [ExTRI, GEREDB; PMID 20628199, 24005670]
- Jun (Transcription factor Jun) induces transcription of Tnfrsf11a [ExTRI; PMID 10327051, 15238218]
- Mitf induces transcription of Tnfrsf11a [ExTRI, GEREDB; PMID 17164294, 18759249]
- Nfkb1 induces transcription of Tnfrsf11a [ExTRI, ReMap, DoRothEA confidence D; PMID 12471036, 14662860]
- A6HI87 induces transcription of Tnfrsf11a [ExTRI; PMID 11373277]
- A6HJ62 induces transcription of Tnfrsf11a [ExTRI; PMID 9773981]
- A6IUK8 induces transcription of Tnfrsf11a [ExTRI; PMID 11172610]
- Bcl6 induces transcription of Tnfrsf11a [ExTRI; PMID 22893614]
- Cebpb (CCAAT/enhancer-binding protein beta) induces transcription of Tnfrsf11a [ExTRI; PMID 1309887]
- Grhl3 induces transcription of Tnfrsf11a [ExTRI; PMID 11373277]
- Irf3 induces transcription of Tnfrsf11a [ExTRI; PMID 9707562]
- Kat5 induces transcription of Tnfrsf11a [ExTRI; PMID 22159227]
- Klf12 induces transcription of Tnfrsf11a [ExTRI; PMID 11373277]
- Myog induces transcription of Tnfrsf11a [ExTRI; PMID 8393137]
- Nfatc1 induces transcription of Tnfrsf11a [ExTRI; PMID 22893614]
- Nr3c1 induces transcription of Tnfrsf11a [GEREDB; PMID 16614077]
- Nrf1 induces transcription of Tnfrsf11a [ExTRI; PMID 10634932]
- Pax8 (Paired box protein Pax-8) induces transcription of Tnfrsf11a [ExTRI; PMID 21602887]
- Rela induces transcription of Tnfrsf11a [ExTRI; PMID 7507507]
- Sp1 (Transcription factor Sp1) induces transcription of Tnfrsf11a [ExTRI; PMID 10446910]
- Ssrp1 (FACT complex subunit SSRP1) induces transcription of Tnfrsf11a [ExTRI; PMID 16516150]
- Tbp induces transcription of Tnfrsf11a [ExTRI; PMID 9407004]
- Tfap2a induces transcription of Tnfrsf11a [ExTRI; PMID 11373277]
- Tfdp1 induces transcription of Tnfrsf11a [ExTRI; PMID 7958925]
- Transcription factors without a cited paper, each regulates transcription of Tnfrsf11a: A0A8I5ZMQ8, E2f4, Fos, Gata2, Hnf4a, Tal1, Tfap2c [PAZAR, DoRothEA confidence D]; A0A8I6AEB9, A6HL66, Kmt2a [ReMap, DoRothEA confidence D]; Foxa1 [ARACNe-GTEx, PAZAR, DoRothEA confidence D]